Organism: Asparagus officinalis
Source: MapMan bin assignment (PLAZA 5.0)

Genes assigned to this bin (1):
- evm.TU.AsparagusV1_04.1055.V1.1

MapMan bin: Lipid metabolism > sphingolipid biosynthesis > ketosphinganine reductase (TSC10)
Identifier: 5.4.3
Parent bin: Lipid metabolism > sphingolipid biosynthesis
